Pathway: Butanoate metabolism - Exiguobacterium marinum
KEGG pathway emm00650
Organism: Exiguobacterium marinum (Prokaryotes > Bacteria > Bacilli > Exiguobacterium)
The steps and any description are KEGG's general ones. This genome's genes are matched to them by orthology.
Class: Metabolism > Carbohydrate metabolism

Reactions
  Succinate semialdehyde => Succinate. Succinate semialdehyde + NAD+ + H2O <=> Succinate + NADH + H+ (R00713, EC 1.2.1.16). Catalysed by succinate-semialdehyde dehydrogenase / glutarate-semialdehyde dehydrogenase: PTI97_12710.
  Succinate semialdehyde => Succinate. Succinate semialdehyde + NADP+ + H2O <=> Succinate + NADPH + H+ (R00714, EC 1.2.1.16, 1.2.1.79). Catalysed by succinate-semialdehyde dehydrogenase / glutarate-semialdehyde dehydrogenase: PTI97_12710.
  Succinate <=> Fumarate. Quinone + Succinate <=> Hydroquinone + Fumarate (R02164, EC 1.3.5.1). Catalysed by succinate dehydrogenase flavoprotein subunit: sdhA (PTI97_04205); succinate dehydrogenase iron-sulfur subunit: sdhB (PTI97_04210); succinate dehydrogenase cytochrome b subunit: PTI97_04200.
  Pyruvate => Acetyl-CoA. Acetyl-CoA + Formate <=> CoA + Pyruvate (R00212, EC 2.3.1.54). Catalysed by formate C-acetyltransferase: pflB (PTI97_02795).
  Butanal => Butanoyl-CoA. Butanal + CoA + NAD+ <=> Butanoyl-CoA + NADH + H+ (R01172, EC 1.2.1.10). Catalysed by acetaldehyde dehydrogenase / alcohol dehydrogenase: adhE (PTI97_06650).
  Butanoyl-CoA <=> Butanoylphosphate. Butanoyl-CoA + Orthophosphate <=> CoA + Butanoylphosphate (R01174, EC 2.3.1.19). Catalysed by phosphate butyryltransferase: yqiS (PTI97_08265).
  Butanoic acid <=> Butanoylphosphate. ATP + Butanoic acid <=> ADP + Butanoylphosphate (R01688, EC 2.7.2.7). Catalysed by butyrate kinase: buk (PTI97_08255).
  (S)-3-Hydroxybutanoyl-CoA <=> Acetoacetyl-CoA. (S)-3-Hydroxybutanoyl-CoA + NAD+ <=> Acetoacetyl-CoA + NADH + H+ (R01975, EC 1.1.1.35). Catalysed by 3-hydroxyacyl-CoA dehydrogenase: PTI97_09755.
